Receptor: LOC487173
Organism: Canis lupus familiaris

Ligands in cell-cell communication lists:
LOC487173: listed by ConnectomeDB2025; inferred from the human pair; PMID 25171406